LPS lipid A biosynthesis in Paracoccus onubensis

Class: Bacterial outer membrane biogenesis. Proteins placed by automatic annotation (unreviewed entries).

Member: glucosamine-1-phosphate N-acetyltransferase (EC 2.3.1.157); UDP-N-acetylglucosamine diphosphorylase (EC 2.7.7.23). Genes: glmU (D3P04_15860, A0A418SR28)
  alpha-D-glucosamine 1-phosphate + acetyl-CoA = N-acetyl-alpha-D-glucosamine 1-phosphate + CoA + H(+) [RHEA:13725]
  N-acetyl-alpha-D-glucosamine 1-phosphate + UTP + H(+) = UDP-N-acetyl-alpha-D-glucosamine + diphosphate [RHEA:13509]
